A KEGG organism pathway
Organism: Haemophilus parainfluenzae (Prokaryotes > Bacteria > other Gammaproteobacteria > Haemophilus)
Genes are placed on KEGG's reference pathway by orthology. The organism may not use every step.

Reaction sequence 1 (genes listed for only part of it):
Step 1: Pyruvate => (R)-2-Methylmalate. Reaction R07399. No gene is listed for this step.
Step 2: (R)-2-Methylmalate <=> 2-Methylmaleate. (R)-2-Methylmalate <=> 2-Methylmaleate + H2O (R03896, EC 4.2.1.35). Catalysed by 3-isopropylmalate/(R)-2-methylmalate dehydratase large subunit: PARA_09740; 3-isopropylmalate/(R)-2-methylmalate dehydratase small subunit: PARA_09730.
Step 3: 2-Methylmaleate <=> D-erythro-3-Methylmalate. 2-Methylmaleate + H2O <=> D-erythro-3-Methylmalate (R03898, EC 4.2.1.35). Catalysed by 3-isopropylmalate/(R)-2-methylmalate dehydratase large subunit: PARA_09740; 3-isopropylmalate/(R)-2-methylmalate dehydratase small subunit: PARA_09730.
Step 4: D-erythro-3-Methylmalate <=> 2-Oxobutanoate. 2-Oxobutanoate + CO2 + NADH + H+ <=> D-erythro-3-Methylmalate + NAD+ (R00994, EC 1.1.1.85). Catalysed by 3-isopropylmalate dehydrogenase: PARA_09750.

Further reactions:
- Pyruvate => (S)-2-Acetolactate. (S)-2-Acetolactate + CO2 <=> 2 Pyruvate (R00226, EC 2.2.1.6). Catalysed by acetolactate synthase I/II/III large subunit: PARA_05670, PARA_14610; acetolactate synthase I/III small subunit: PARA_14620; acetolactate synthase II small subunit: PARA_05680.
- Itaconate <=> Itaconyl-CoA. ATP + Itaconate + CoA <=> ADP + Orthophosphate + Itaconyl-CoA (R02404, EC 6.2.1.5). Catalysed by succinyl-CoA synthetase alpha subunit: PARA_15300; succinyl-CoA synthetase beta subunit: PARA_15290.

This pathway is C5-Branched dibasic acid metabolism - Haemophilus parainfluenzae.
KEGG pathway hpr00660
Class: Metabolism > Carbohydrate metabolism
